A KEGG organism pathway
Organism: Vreelandella aquamarina Althf1 (Prokaryotes > Bacteria > other Gammaproteobacteria > Vreelandella)
Projected from a reference pathway through KEGG orthologs, so not all of it need apply to this organism.

## Reaction sequence 1 (genes listed for only part of it)
Step 1: Tetrahydrofolate <=> 5,10-Methylenetetrahydrofolate. 5,10-Methylenetetrahydrofolate + Glycine + H2O <=> Tetrahydrofolate + L-Serine (R00945, EC 2.1.2.1). Catalysed by glycine hydroxymethyltransferase: glyA (HAALTHF_27830n).
Step 2: 5,10-Methylenetetrahydrofolate <=> 5,10-Methenyltetrahydrofolate. 5,10-Methylenetetrahydrofolate + NADP+ <=> 5,10-Methenyltetrahydrofolate + NADPH (R01220, EC 1.5.1.5). Catalysed by methylenetetrahydrofolate dehydrogenase (NADP+) / methenyltetrahydrofolate cyclohydrolase: folD1 (HAALTHF_38540n).
Step 3: 5,10-Methenyltetrahydrofolate <=> 10-Formyltetrahydrofolate. 5,10-Methenyltetrahydrofolate + H2O <=> 10-Formyltetrahydrofolate + H+ (R01655, EC 3.5.4.9). Catalysed by methylenetetrahydrofolate dehydrogenase (NADP+) / methenyltetrahydrofolate cyclohydrolase: folD1.
Step 4: 10-Formyltetrahydrofolate <=> Tetrahydrofolate. Reaction R00943. No gene is listed for this step.

## Further reactions
* 5-Methyltetrahydrofolate <=> Tetrahydrofolate. 5-Methyltetrahydrofolate + L-Homocysteine <=> Tetrahydrofolate + L-Methionine (R00946, EC 2.1.1.13). Catalysed by 5-methyltetrahydrofolate--homocysteine methyltransferase: HAALTHF_37650n.
* Tetrahydrofolate <=> 5,10-Methylenetetrahydrofolate. [Protein]-S8-aminomethyldihydrolipoyllysine + Tetrahydrofolate <=> Dihydrolipoylprotein + 5,10-Methylenetetrahydrofolate + Ammonia (R04125, EC 2.1.2.10). Catalysed by glycine cleavage system T protein (aminomethyltransferase): HAALTHF_38750n.
* 5,10-Methylenetetrahydrofolate <=> Dihydrofolate. dUMP + 5,10-Methylenetetrahydrofolate <=> Dihydrofolate + dTMP (R02101, EC 2.1.1.45). Catalysed by thymidylate synthase: thyA (HAALTHF_29090n).
* Dihydrofolate <=> Tetrahydrofolate. Tetrahydrofolate + NAD+ <=> Dihydrofolate + NADH + H+ (R00936, EC 1.5.1.3). Catalysed by dihydrofolate reductase: HAALTHF_29100n.
* Dihydrofolate <=> Tetrahydrofolate. Tetrahydrofolate + NADP+ <=> Dihydrofolate + NADPH + H+ (R00939, EC 1.5.1.3). Catalysed by dihydrofolate reductase: HAALTHF_29100n.
* 5,10-Methylenetetrahydrofolate => 5-Methyltetrahydrofolate. 5-Methyltetrahydrofolate + NAD+ <=> 5,10-Methylenetetrahydrofolate + NADH + H+ (R07168, EC 1.5.1.54). Catalysed by methylenetetrahydrofolate reductase (NADH): HAALTHF_08350n.
* 5,10-Methenyltetrahydrofolate => Folinic acid. Folinic acid <=> 5,10-Methenyltetrahydrofolate + H2O (R02300, EC 2.1.2.10). Catalysed by glycine cleavage system T protein (aminomethyltransferase): HAALTHF_38750n.
* Folinic acid => 5,10-Methenyltetrahydrofolate. ATP + Folinic acid + H+ <=> ADP + Orthophosphate + 5,10-Methenyltetrahydrofolate (R02301, EC 6.3.3.2). Catalysed by 5-formyltetrahydrofolate cyclo-ligase: HAALTHF_08840n.
* 5,10-Methenyltetrahydrofolate => Tetrahydrofolate. 5'-Phosphoribosylglycinamide + 5,10-Methenyltetrahydrofolate + H2O <=> 5'-Phosphoribosyl-N-formylglycinamide + Tetrahydrofolate (R04326, EC 2.1.2.2). Catalysed by phosphoribosylglycinamide formyltransferase 1: purN (HAALTHF_34780n).
* 10-Formyltetrahydrofolate => Tetrahydrofolate. 10-Formyltetrahydrofolate + H2O <=> Formate + Tetrahydrofolate (R00944, EC 3.5.1.10). Catalysed by formyltetrahydrofolate deformylase: HAALTHF_35140n.
* 10-Formyltetrahydrofolate => Tetrahydrofolate. L-Methionyl-tRNA + 10-Formyltetrahydrofolate <=> Tetrahydrofolate + N-Formylmethionyl-tRNA (R03940, EC 2.1.2.9). Catalysed by methionyl-tRNA formyltransferase: HAALTHF_00280n.
* 10-Formyltetrahydrofolate <=> Tetrahydrofolate. 10-Formyltetrahydrofolate + 5'-Phosphoribosylglycinamide <=> Tetrahydrofolate + 5'-Phosphoribosyl-N-formylglycinamide (R04325, EC 2.1.2.2). Catalysed by phosphoribosylglycinamide formyltransferase 1: purN.
* 10-Formyltetrahydrofolate <=> Tetrahydrofolate. 10-Formyltetrahydrofolate + 1-(5'-Phosphoribosyl)-5-amino-4-imidazolecarboxamide <=> Tetrahydrofolate + 1-(5'-Phosphoribosyl)-5-formamido-4-imidazolecarboxamide (R04560, EC 2.1.2.3). Catalysed by phosphoribosylaminoimidazolecarboxamide formyltransferase / IMP cyclohydrolase: purH (HAALTHF_39760n).
* Folate => Tetrahydrofolate. Tetrahydrofolate + 2 NAD+ <=> Folate + 2 NADH + 2 H+ (R00937, EC 1.5.1.3). Catalysed by dihydrofolate reductase: HAALTHF_29100n.
* Folate => Tetrahydrofolate. Tetrahydrofolate + 2 NADP+ <=> Folate + 2 NADPH + 2 H+ (R00940, EC 1.5.1.3). Catalysed by dihydrofolate reductase: HAALTHF_29100n.
* Folate <=> Dihydrofolate. Dihydrofolate + NAD+ <=> Folate + NADH + H+ (R02235, EC 1.5.1.3). Catalysed by dihydrofolate reductase: HAALTHF_29100n.
* Folate <=> Dihydrofolate. Dihydrofolate + NADP+ <=> Folate + NADPH + H+ (R02236, EC 1.5.1.3). Catalysed by dihydrofolate reductase: HAALTHF_29100n.

Name of this pathway: One carbon pool by folate - Vreelandella aquamarina Althf1
KEGG pathway haxi00670
Class: Metabolism > Metabolism of cofactors and vitamins

## Modules complete in this genome
* Betaine biosynthesis, choline => betaine (M00555)
* Glycine cleavage system (M00621)
